Arginine and proline metabolism in Aeromonas eucrenophila CECT 4224
Subsystem of EMBL GEMs Aeromonas eucrenophila CECT 4224, a genome-scale metabolic model of Aeromonas eucrenophila CECT 4224. It holds 34 reactions and 32 genes.
The model file names no subsystems; reactions are grouped by the subsystem or pathway that their identifiers have in BiGG, VMH, KEGG or MetaCyc, so a group may be only a fragment of its pathway.

1. Acetylornithine deacetylase, EC 3.5.1.16
   N2-Acetyl-L-ornithine + H2O → Acetate + Ornithine  (cytosol)
   Genes: WP_042642067.1 or WP_042643728.1

2. Ornithine carbamoyltransferase, EC 2.1.3.3
   Carbamoyl phosphate + Ornithine ⇌ L-Citrulline + H+ + Phosphate  (cytosol)
   Genes: WP_042643722.1 or WP_042644520.1

3. Argininosuccinate synthase, EC 6.3.4.5
   L-Aspartate + ATP + L-Citrulline → AMP + N(omega)-(L-Arginino)succinate + H+ + Diphosphate  (cytosol)
   Genes: WP_042643719.1 or WP_042643720.1

4. Argininosuccinate lyase, EC 4.3.2.1
   N(omega)-(L-Arginino)succinate ⇌ L-Arginine + Fumarate  (cytosol)
   Genes: WP_042643719.1

5. Arginine decarboxylase, EC 4.1.1.19
   L-Arginine + H+ → Agmatine + CO2  (cytosol)
   Genes: WP_042641849.1

6. L Arginine pyruvate transaminase, EC 2.6.1.84
   L-Arginine + Pyruvate ⇌ L-Alanine + 2-Oxoarginine  (cytosol)
   Genes: WP_042644322.1

7. Oxoarginine decarboxylase, EC 4.1.1.75
   H+ + 2-Oxoarginine → CO2 + 4-Guanidinobutanal  (cytosol)

8. 4 Guanidinobutanoate, EC 1.2.1.54
   H2O + NAD+ + 4-Guanidinobutanal → 2 H+ + NADH + 4 Guanidinobutanoate  (cytosol)
   Genes: WP_042639292.1

9. 4-Guanidinobutanoate amidinohydrolase, EC 3.5.3.7
   H2O + 4 Guanidinobutanoate → 4-Aminobutanoate + Urea  (cytosol)

10. 4-aminobutyrate transaminase, EC 2.6.1.19
   4-Aminobutanoate + 2-Oxoglutarate → L-Glutamate + Succinic semialdehyde  (cytosol)
   Genes: WP_042639823.1

11. N-acetylglutamate synthase, EC 2.3.1.1
   Acetyl-CoA + L-Glutamate → N-Acetyl-L-glutamate + CoA + H+  (cytosol)
   Genes: WP_042642517.1 or WP_042642903.1

12. Acetylglutamate kinase, EC 2.7.2.8
   N-Acetyl-L-glutamate + ATP → N-Acetyl-L-glutamyl 5-phosphate + ADP  (cytosol)
   Genes: WP_042643724.1

13. N-acetyl-g-glutamyl-phosphate reductase, EC 1.2.1.38
   N-Acetyl-L-glutamate 5-semialdehyde + NADP+ + Phosphate ⇌ N-Acetyl-L-glutamyl 5-phosphate + H+ + NADPH  (cytosol)
   Genes: WP_042643726.1

14. Acetylornithine transaminase, EC 2.6.1.11
   N2-Acetyl-L-ornithine + 2-Oxoglutarate ⇌ N-Acetyl-L-glutamate 5-semialdehyde + L-Glutamate  (cytosol)
   Genes: WP_042643941.1

15. N-acetylornithine deacetylase
   N-Acetyl-L-glutamate 5-semialdehyde + H2O → Acetate + L-Glutamate 5-semialdehyde  (cytosol)
   Genes: WP_042642067.1 or WP_042643728.1

16. L-glutamate 5-semialdehyde dehydratase (spontaneous)
   L-Glutamate 5-semialdehyde → 1-Pyrroline-5-carboxylate + H+ + H2O  (cytosol)
   Genes: none (spontaneous)

17. 1-pyrroline-5-carboxylate dehydrogenase, EC 1.5.1.12
   1-Pyrroline-5-carboxylate + 2 H2O + NAD+ → L-Glutamate + H+ + NADH  (cytosol)
   Genes: WP_042644936.1

18. Glutamate 5-kinase, EC 2.7.2.11
   ATP + L-Glutamate → ADP + L-Glutamate 5-phosphate  (cytosol)
   Genes: WP_042644264.1

19. Glutamate-5-semialdehyde dehydrogenase, EC 1.2.1.41
   L-Glutamate 5-phosphate + H+ + NADPH → L-Glutamate 5-semialdehyde + NADP+ + Phosphate  (cytosol)
   Genes: WP_042644262.1

20. Pyrroline-5-carboxylate reductase, EC 1.5.1.2
   1-Pyrroline-5-carboxylate + 2 H+ + NADPH → NADP+ + L-Proline  (cytosol)
   Genes: WP_042643260.1

21. Proline dehydrogenase, EC 1.5.99.8
   FAD + L-Proline → 1-Pyrroline-5-carboxylate + FADH2 + H+  (cytosol)
   Genes: WP_042644936.1

22. Succinate-semialdehyde dehydrogenase (NAD), EC 1.2.1.24
   H2O + NAD+ + Succinic semialdehyde → 2 H+ + NADH + Succinate  (cytosol)
   Genes: WP_042639825.1

23. Succinate-semialdehyde dehydrogenase (NADP), EC 1.2.1.79
   H2O + NADP+ + Succinic semialdehyde → 2 H+ + NADPH + Succinate  (cytosol)
   Genes: WP_042639825.1

24. Arginine succinyltransferase, EC 2.3.1.109
   L-Arginine + Succinyl-CoA → CoA + H+ + N2-Succinyl-L-arginine  (cytosol)
   Genes: WP_042643939.1

25. Succinylarginine dihydrolase, EC 3.5.3.23
   2 H+ + 2 H2O + N2-Succinyl-L-arginine → CO2 + 2 Ammonium + N2-Succinyl-L-ornithine  (cytosol)
   Genes: WP_042642293.1 or WP_042643941.1

26. Succinylornithine transaminase, EC 2.6.1.81
   2-Oxoglutarate + N2-Succinyl-L-ornithine → L-Glutamate + N2-Succinyl-L-glutamate 5-semialdehyde  (cytosol)
   Genes: WP_042643941.1

27. Succinylglutamic semialdehyde dehydrogenase, EC 1.2.1.71
   H2O + NAD+ + N2-Succinyl-L-glutamate 5-semialdehyde → 2 H+ + NADH + N2-Succinyl-L-glutamate  (cytosol)
   Genes: WP_042643937.1

28. Succinylglutamate desuccinylase, EC 3.5.1.96
   H2O + N2-Succinyl-L-glutamate → L-Glutamate + Succinate  (cytosol)
   Genes: WP_042640147.1

29. Ornithine Decarboxylase, EC 4.1.1.17
   H+ + Ornithine → CO2 + Putrescine  (cytosol)
   Genes: WP_042639725.1

30. Putrescine Transaminase, EC 2.6.1.82
   2-Oxoglutarate + Putrescine → 4-Aminobutanal + L-Glutamate  (cytosol)

31. Aminobutyraldehyde dehydrogenase, EC 1.2.1.3
   4-Aminobutanal + H2O + NAD+ → 4-Aminobutanoate + 2 H+ + NADH  (cytosol)
   Genes: WP_042641168.1

32. Aminopeptidase (pro-gly)
   H2O + L-Prolinylglycine → Glycine + L-Proline  (cytosol)
   Genes: WP_033131697.1 or WP_042638272.1 or WP_042640711.1 or WP_042644270.1

33. Arginine decarboxylase, EC 4.1.1.19
   L-Arginine + H+ → Agmatine + CO2  (periplasm)
   Genes: WP_042641849.1

34. Carbamoyl-phosphate synthase (glutamine-hydrolysing), EC 6.3.5.5
   2 ATP + L-Glutamine + H2O + Bicarbonate → 2 ADP + Carbamoyl phosphate + L-Glutamate + 2 H+ + Phosphate  (cytosol)
   Genes: WP_042640419.1 or WP_042640421.1 or (WP_042640419.1 and WP_042640421.1)